Organism: Mycena indigotica. Proteins placed by automatic annotation (unreviewed entries).

Member: 2-(3-amino-3-carboxypropyl)histidine synthase (EC 2.5.1.108). Genes: MIND_00713500 (A0A8H6SMQ9)
  L-histidyl-[translation elongation factor 2] + S-adenosyl-L-methionine = 2-[(3S)-amino-3-carboxypropyl]-L-histidyl-[translation elongation factor 2] + S-methyl-5'-thioadenosine + H(+) [RHEA:36783]
Member: diphthine methyl ester synthase (EC 2.1.1.314). Genes: MIND_01397000 (A0A8H6VPX2)
  2-[(3S)-amino-3-carboxypropyl]-L-histidyl-[translation elongation factor 2] + 4 S-adenosyl-L-methionine = diphthine methyl ester-[translation elongation factor 2] + 4 S-adenosyl-L-homocysteine + 3 H(+) [RHEA:42652]
Member. Genes: MIND_00329800 (A0A8H6WCB7)
  [3Fe-4S](1+)-[protein] + Fe(2+)-[Dph3] = [3Fe-4S](0)-[protein] + Fe(3+)-[Dph3] [RHEA:71235]
  2 [3Fe-4S](0)-[protein] + 2 Fe(2+)-[Dph3] + NADH = 2 [4Fe-4S](1+)-[protein] + 2 [Dph3] + NAD(+) + H(+) [RHEA:71239]
Other members. Genes: MIND_01307100 (A0A8H6S114), MIND_00028800 (A0A8H6WJZ9)

Pathway: peptidyl-diphthamide biosynthesis (protein modification) in Mycena indigotica.
